Vitamin B12 metabolism in Raoultella ornithinolytica ornithinolytica strain S12
Subsystem of AGORA2 Raoultella ornithinolytica ornithinolytica strain S12, a genome-scale metabolic model of Raoultella ornithinolytica ornithinolytica strain S12, version 2.01. It holds 16 reactions and 11 genes.

1. Cobinamide adenyltransferase, EC 2.5.1.17
   ATP + Cobinamide + H+ ⇌ Adenosyl cobinamide + triphosphate(5-)  (cytosol)
   Genes: TE10_RS12510
   MetaNetX MNXR81868

2. Adenosyl cobinamide kinase, EC 2.7.1.156
   Adenosyl cobinamide + ATP → Adenosyl cobinamide phosphate + ADP + H+  (cytosol)
   Genes: TE10_RS22805
   MetaNetX MNXR81559

3. Adenosyl cobinamide phosphate guanyltransferase, EC 2.7.1.156
   Adenosyl cobinamide phosphate + GTP + H+ → Adenosine-GDP-cobinamide + Diphosphate  (cytosol)
   Genes: TE10_RS22805
   MetaNetX MNXR356

4. Adenosylcobalamin 5-phosphate synthase, EC 3.1.3.73
   Adenosine-GDP-cobinamide + N1-(alpha-D-ribosyl)-5,6-dimethylbenzimidazole → Adenosylcobalamin + GMP + H+  (cytosol)
   Genes: TE10_RS22800
   MetaNetX MNXR81563

5. Adenosyl cobinamide kinase (GTP), EC 2.7.1.156
   Adenosyl cobinamide + GTP → Adenosyl cobinamide phosphate + GDP + H+  (cytosol)
   Genes: TE10_RS22805
   MetaNetX MNXR85460

6. Oxygen Independent coproporphyrinogen-III oxidase, EC 1.3.99.22
   2 S-Adenosyl-L-methionine + Coproporphyrinogen III → 2 CO2 + 2 5-Deoxyadenosine + 2 L-methionine + Protoporphyrinogen IX  (cytosol)
   Genes: TE10_RS02505
   MetaNetX MNXR1273

7. protoporphyrinogen oxidase (anaerobic), EC 1.3.3.4
   3 Fumarate + Protoporphyrinogen IX → Protoporphyrin + 3 Succinate  (cytosol)
   Genes: TE10_RS03350
   MetaNetX MNXR69778

8. cob(I)yrinic acid a,c-diamide adenosyltransferase, EC 2.5.1.17
   ATP + Cob(I)yrinate a,c diamide + H+ → Adenosyl cobyrinate diamide + triphosphate(5-)  (cytosol)
   Genes: TE10_RS12510
   MetaNetX MNXR82082

9. adenosylcobyric acid synthase (glutamine-hydrolysing), EC 6.3.5.10
   Adenosyl cobyrinate diamide + 4 ATP + 4 L-glutamine + 4 H2O → adenosyl-cobyric acid + 4 ADP + 4 L-glutamate + 4 H+ + 4 phosphate  (cytosol)
   Genes: TE10_RS22810
   MetaNetX MNXR81554

10. adenosylcobinamide-phosphate synthase, EC 6.3.1.10
   adenosyl-cobyric acid + 1-Aminopropan-2-ol + ATP → Adenosyl cobinamide + ADP + H+ + phosphate  (cytosol)
   Genes: TE10_RS22815
   MetaNetX MNXR81553

11. adenosylcobinamide-phosphate synthase, EC 6.3.1.10
   adenosyl-cobyric acid + D-1-Aminopropan-2-ol O-phosphate + ATP → Adenosyl cobinamide phosphate + ADP + H+ + phosphate  (cytosol)
   Genes: TE10_RS22815
   MetaNetX MNXR469

12. alpha-ribazole 5-phosphate phosphatase, EC 3.1.3.-
   N1-(5-Phospho-alpha-D-ribosyl)-5,6-dimethylbenzimidazole + H2O → phosphate + N1-(alpha-D-ribosyl)-5,6-dimethylbenzimidazole  (cytosol)
   Genes: TE10_RS09165
   MetaNetX MNXR4671

13. sirohydrochlorin ferrochelatase, EC 2.1.1.107, 1.3.1.76, 4.99.1.4
   Fe2+ + sirohydrochlorin → 3 H+ + Siroheme  (cytosol)
   Genes: TE10_RS22440 or TE10_RS00370
   MetaNetX MNXR69900

14. threonine-phosphate decarboxylase, EC 4.1.1.81
   H+ + L-Threonine O-3-phosphate → D-1-Aminopropan-2-ol O-phosphate + CO2  (cytosol)
   Genes: TE10_RS22820
   MetaNetX MNXR5061

15. S adenosyl L methionine uroporphyrinogen III C methyltransferase
   S-Adenosyl-L-methionine + Uroporphyrinogen III ⇌ S-Adenosyl-L-homocysteine + H+ + Precorrin 1  (cytosol)
   Genes: TE10_RS22440 or TE10_RS00370
   MetaNetX MNXR5475

16. S adenosyl L methionine precorrin 1 C methyltransferase
   S-Adenosyl-L-methionine + Precorrin 1 ⇌ S-Adenosyl-L-homocysteine + dihydrosirohydrochlorin  (cytosol)
   Genes: TE10_RS22440 or TE10_RS00370
   MetaNetX MNXR6043

Genes: TE10_RS22805, TE10_RS22815, TE10_RS22810, TE10_RS22800, TE10_RS12510, TE10_RS02505, TE10_RS22440, TE10_RS00370, TE10_RS03350, TE10_RS09165, TE10_RS22820